Organism: Cytobacillus oceanisediminis. Proteins placed by automatic annotation (unreviewed entries).

Sub-pathway: ppGpp from GTP
Step 1 of 2: GTP diphosphokinase (EC 2.7.6.5). Genes: IQ19_04644 (A0A562JAP8)
  GTP + ATP = guanosine 3'-diphosphate 5'-triphosphate + AMP [RHEA:22088]

Not placed at a step:
Other members. Genes: IQ19_05419 (A0A562J4F8), IQ19_00100 (A0A562K5M5)

Pathway: ppGpp biosynthesis (purine metabolism) in Cytobacillus oceanisediminis.
